# Protein modification > glycosylation > N-linked glycosylation > complex N-glycan maturation > beta-1,3-galactosyltransferase

Organism: Capsicum annuum
Source: MapMan bin assignment (PLAZA 5.0)

Genes assigned to this bin (1):
- CAN.G736.3

Identifier: 18.1.1.6.9
Parent bin: Protein modification > glycosylation > N-linked glycosylation > complex N-glycan maturation
